Solute transport > carrier-mediated transport > DMT superfamily > solute transporter (UmamiT)
Chenopodium quinoa, MapMan bin assignment (PLAZA 5.0)

Identifier: 24.2.1.5
Parent bin: Solute transport > carrier-mediated transport > DMT superfamily

Genes assigned to this bin (46):
- AUR62002109
- AUR62003630
- AUR62004578
- AUR62005331
- AUR62005333
- AUR62005335
- AUR62005962
- AUR62010475
- AUR62013979
- AUR62013984
- AUR62013985
- AUR62017939
- AUR62023524
- AUR62023648
- AUR62028227
- AUR62030421
- AUR62032091
- AUR62036806
- AUR62039756
- AUR62039757
- AUR62039902
- AUR62040318
- AUR62042414
- AUR62042958
- AUR62043985
- LOC110684569 (WAT1-related protein At2g37460-like)
- LOC110694106 (WAT1-related protein At1g70260-like)
- LOC110694107 (WAT1-related protein At3g28050-like)
- LOC110694521 (WAT1-related protein At3g18200-like)
- LOC110694972 (WAT1-related protein At1g68170-like)
- LOC110698794 (WAT1-related protein At2g39510-like)
- LOC110701209 (WAT1-related protein At1g09380-like)
- LOC110702835 (WAT1-related protein At3g18200-like)
- LOC110706001 (WAT1-related protein At5g40230-like)
- LOC110708193 (WAT1-related protein At1g70260-like)
- LOC110710533 (WAT1-related protein At5g07050-like)
- LOC110711645 (WAT1-related protein At5g07050-like)
- LOC110714030 (WAT1-related protein At4g08300-like)
- LOC110721929 (WAT1-related protein At4g30420-like)
- LOC110721930 (WAT1-related protein At4g30420-like)
- LOC110723309 (protein WALLS ARE THIN 1-like)
- LOC110724734 (protein WALLS ARE THIN 1-like)
- LOC110733139 (WAT1-related protein At1g43650-like)
- LOC110734376 (WAT1-related protein At1g43650-like)
- LOC110735403 (WAT1-related protein At2g39510-like)
- LOC110736538 (WAT1-related protein At1g09380-like)
